Beta-oxidation of pristanoyl-CoA

Organism: Caenorhabditis elegans
Source: Reactome R-CEL-389887; GO: fatty acid beta-oxidation using acyl-CoA oxidase (GO:0033540)

Inferred computationally, by protein orthology, from the curated human pathway; names of forms and residue numbers follow that pathway's proteins.

Part of: Peroxisomal lipid metabolism

References, PMID: 9469587, 10486279, 16756494

Steps, following the curated links (steps without a link are placed after those that make their inputs):

Step 1: (2R)-pristanoyl-CoA => (2S)-pristanoyl-CoA
Inputs: pristanoyl-CoA
Outputs: (2S) Pristanoyl-CoA
Compartment: peroxisomal matrix
Catalyst: AMACR (C24A3.4), alpha-methylacyl-CoA racemase activity (EC 5.1.99.4)
References, PMID: 11060359, 11060344, 7649182
Follows, from another pathway: pristanate + CoA-SH + ATP => pristanoyl-CoA + AMP + pyrophosphate (in Alpha-oxidation of phytanate)
Leads to: step 3, step 2

Step 2: (2S)-pristanoyl-CoA + O2 => (2E)-pristenoyl-CoA + H2O2
Inputs: (2S) Pristanoyl-CoA + O2
Outputs: trans-2,3-dehydropristanoyl-CoA + H2O2
Compartment: peroxisomal matrix
Catalyst: ACOX3:FAD, pristanoyl-CoA oxidase activity (EC 1.3.3)
Where:
  trans-2,3-dehydropristanoyl-CoA = (E)-2,3-didehydropristanoyl-CoA(4-)
  ACOX3:FAD = complex of ACOX3 (acox-3), FAD(3-)
References, PMID: 15599942, 9271077
Leads to: step 4

Step 3: (2S)-pristanoyl-CoA + O2 => (2E)-pristenoyl-CoA + H2O2
Inputs: (2S) Pristanoyl-CoA + O2
Outputs: trans-2,3-dehydropristanoyl-CoA + H2O2
Compartment: peroxisomal matrix
Catalyst: ACOX2:FAD, pristanoyl-CoA oxidase activity (EC 1.3.3)
Where:
  ACOX2:FAD = complex of Homologues of ACOX2, FAD(3-)
  Homologues of ACOX2 = any of ACOX2 (acox-1.2), ACOX2 (acox-1.3), ACOX2 (acox-1.4), ACOX2 (acox-1.1), ACOX2 (acox-1.5), ACOX2 (acox-1.6)
References, PMID: 8943006, 8387517
Leads to: step 4

Step 4: trans-2,3-dehydropristanoyl-CoA + H2O => 3-hydroxypristanoyl-CoA
Inputs: H2O + trans-2,3-dehydropristanoyl-CoA
Outputs: 3-hydroxypristanoyl-CoA
Compartment: peroxisomal matrix
Catalyst: HSD17B4 dimer, 3-hydroxyacyl-CoA dehydratase activity (EC 4.2.1.150, 4.2.1.74)
Where:
  HSD17B4 dimer = complex of 2 maoc-1
References, PMID: 16385454, 15060085, 8902629, 9089413
Leads to: step 5

Step 5: 3-hydroxypristanoyl-CoA + NAD+ => 3-ketoxypristanoyl-CoA + NADH + H+
Inputs: NAD + 3-hydroxypristanoyl-CoA
Outputs: NADH + H+ + 3-oxopristanoyl-CoA
Compartment: peroxisomal matrix
Catalyst: HSD17B4 dimer, (3S)-3-hydroxyacyl-CoA dehydrogenase (NAD+) activity (EC 1.1.1.35)
References, PMID: 16385454, 8902629, 9089413

Step 6: 4,8-dimethylnonanoyl-CoA + carnitine => 4,8-dimethylnonanoylcarnitine + CoASH
Inputs: 4,8-dimethylnonanoyl-CoA + CAR
Outputs: CoA-SH + 4,8-dimethylnonanoylcarnitine
Compartment: peroxisomal matrix
Catalyst: A0A486WVT5, carnitine O-octanoyltransferase activity (EC 2.3.1.137)
Where:
  CAR = (R)-carnitine
  CoA-SH = coenzyme A(4-)
  4,8-dimethylnonanoylcarnitine = (R)-4,8-dimethylnonanoylcarnitine
References, PMID: 10486279

Step 7: acetyl-CoA + carnitine => acetylcarnitine + CoASH
Inputs: Ac-CoA + CAR
Outputs: CoA-SH + ACAR
Compartment: peroxisomal matrix
Catalyst: CRAT (B0395.3), carnitine O-acetyltransferase activity (EC 2.3.1.7)
Where:
  Ac-CoA = acetyl-CoA(4-)
  ACAR = O-acetyl-L-carnitine
References, PMID: 15099582, 2351134, 12562770

Step 8: propionyl-CoA + carnitine => propionylcarnitine + CoASH
Inputs: propionyl CoA + CAR
Outputs: CoA-SH + Propionylcarnitine
Compartment: peroxisomal matrix
Catalyst: CRAT (B0395.3), carnitine O-acetyltransferase activity (EC 2.3.1.7)
Where:
  Propionylcarnitine = O-propanoyl-L-carnitine
References, PMID: 2351134, 12562770

Step 9: acetyl-CoA + H2O => acetate + CoASH + H+
Inputs: Ac-CoA + H2O
Outputs: CoA-SH + CH3COO- + H+
Compartment: peroxisomal matrix
Catalyst: ACOT8 (C17C3.1), acetyl-CoA hydrolase activity (EC 3.1.2.1)
Where:
  CH3COO- = acetate
References, PMID: 10092594, 16756494

Participating genes (12): A0A486WVT5, B0395.3, C17C3.1, C24A3.4, acox-1.1, acox-1.2, acox-1.3, acox-1.4, acox-1.5, acox-1.6, acox-3, maoc-1